N-acetylneuraminate metabolism in Crypturellus undulatus

Class: Amino-sugar metabolism. Proteins placed by automatic annotation (unreviewed entries).

Member: N-acylneuraminate cytidylyltransferase (EC 2.7.7.43). Genes: Cmas (CRYUND_R10058, A0A7K4LPY9)
  an N-acylneuraminate + CTP = a CMP-N-acyl-beta-neuraminate + diphosphate [RHEA:11344]
